Organism: Rhodoplanes serenus. Proteins placed by automatic annotation (unreviewed entries).

Member: apolipoprotein N-acyltransferase (EC 2.3.1.269). Genes: lnt (RHODGE_RHODGE_01698, A0A3S4B075)
  N-terminal S-1,2-diacyl-sn-glyceryl-L-cysteinyl-[lipoprotein] + a glycerophospholipid = N-acyl-S-1,2-diacyl-sn-glyceryl-L-cysteinyl-[lipoprotein] + a 2-acyl-sn-glycero-3-phospholipid + H(+) [RHEA:48228]

Pathway: lipoprotein biosynthesis (N-acyl transfer) (protein modification) in Rhodoplanes serenus.
